A KEGG organism pathway
Organism: Acinetobacter wanghuae (Prokaryotes > Bacteria > other Gammaproteobacteria > Acinetobacter)
Projected from a reference pathway through KEGG orthologs, so not all of it need apply to this organism.

Reaction sequence 1
1) L-Glutamate => N-Acetyl-L-glutamate. Acetyl-CoA + L-Glutamate <=> CoA + N-Acetyl-L-glutamate (R00259, EC 2.3.1.1). Catalysed by glutamate N-acetyltransferase / amino-acid N-acetyltransferase: argJ (GFH30_10605); amino-acid N-acetyltransferase: GFH30_00205.
2) N-Acetyl-L-glutamate => N-Acetyl-L-glutamate 5-phosphate. ATP + N-Acetyl-L-glutamate <=> ADP + N-Acetyl-L-glutamate 5-phosphate (R02649, EC 2.7.2.8). Catalysed by acetylglutamate kinase: argB (GFH30_03135).
3) N-Acetyl-L-glutamate 5-phosphate => N-Acetyl-L-glutamate 5-semialdehyde. N-Acetyl-L-glutamate 5-semialdehyde + Orthophosphate + NADP+ <=> N-Acetyl-L-glutamate 5-phosphate + NADPH + H+ (R03443, EC 1.2.1.38). Catalysed by N-acetyl-gamma-glutamyl-phosphate reductase: GFH30_06125.
4) N-Acetyl-L-glutamate 5-semialdehyde => N-Acetylornithine. N-Acetylornithine + 2-Oxoglutarate <=> N-Acetyl-L-glutamate 5-semialdehyde + L-Glutamate (R02283, EC 2.6.1.11). Catalysed by acetylornithine/N-succinyldiaminopimelate aminotransferase: GFH30_04840.
5) N-Acetylornithine <=> L-Ornithine. N-Acetylornithine + L-Glutamate <=> L-Ornithine + N-Acetyl-L-glutamate (R02282, EC 2.3.1.35). Catalysed by glutamate N-acetyltransferase / amino-acid N-acetyltransferase: argJ.

Reaction sequence 2
1) Carbamoyl phosphate + L-Ornithine => L-Citrulline. Carbamoyl phosphate + L-Ornithine <=> Orthophosphate + L-Citrulline (R01398, EC 2.1.3.3). Catalysed by ornithine carbamoyltransferase: argF (GFH30_06150).
2) L-Citrulline + L-Aspartate => N-(L-Arginino)succinate. ATP + L-Citrulline + L-Aspartate <=> AMP + Diphosphate + N-(L-Arginino)succinate (R01954, EC 6.3.4.5). Catalysed by argininosuccinate synthase: argG (GFH30_04405).
3) N-(L-Arginino)succinate => L-Arginine + Fumarate. N-(L-Arginino)succinate <=> Fumarate + L-Arginine (R01086, EC 4.3.2.1). Catalysed by argininosuccinate lyase: argH (GFH30_01195).

Further reactions
  Ammonia => L-Glutamine. ATP + L-Glutamate + Ammonia <=> ADP + Orthophosphate + L-Glutamine (R00253, EC 6.3.1.2). Catalysed by glutamine synthetase: glnA (GFH30_04495).
  L-Glutamate <=> Ammonia. L-Glutamate + NADP+ + H2O <=> 2-Oxoglutarate + Ammonia + NADPH + H+ (R00248, EC 1.4.1.4). Catalysed by glutamate dehydrogenase (NADP+): GFH30_04100.
  L-Glutamine => Ammonia. L-Glutamine + H2O <=> L-Glutamate + Ammonia (R00256, EC 3.5.1.2). Catalysed by glutaminase: GFH30_03645.
  Urea => Ammonia + HCO3-. Urea + 2 H2O <=> HCO3- + 2 Ammonia (R13420, EC 3.5.1.5). Catalysed by urease subunit alpha: ureC (GFH30_06630); urease subunit beta: GFH30_06640; urease subunit gamma: ureA (GFH30_06645).
  2-Oxoglutarate => L-Glutamate. L-Aspartate + 2-Oxoglutarate <=> Oxaloacetate + L-Glutamate (R00355, EC 2.6.1.1). Catalysed by aspartate aminotransferase: GFH30_08665.

Name of this pathway: Arginine biosynthesis - Acinetobacter wanghuae
KEGG pathway awg00220
Class: Metabolism > Amino acid metabolism

Modules complete in this genome
  Ornithine biosynthesis, glutamate => ornithine (M00028)
  Arginine biosynthesis, ornithine => arginine (M00844)
